# Natural killer cell mediated cytotoxicity - Felis catus (domestic cat)
KEGG pathway fca04650
Organism: Felis catus (domestic cat) (Eukaryotes > Animals > Mammals > Carnivora)
Genes are placed on KEGG's reference pathway by orthology. The organism may not use every step.
Class: Organismal Systems > Immune system

Natural killer (NK) cells are lymphocytes of the innate immune system that are involved in early defenses against both allogeneic (nonself) cells and autologous cells undergoing various forms of stress, such as infection with viruses, bacteria, or parasites or malignant transformation. Although NK cells do not express classical antigen receptors of the immunoglobulin gene family, such as the antibodies produced by B cells or the T cell receptor expressed by T cells, they are equipped with various receptors whose engagement allows them to discriminate between target and nontarget cells. Activating receptors bind ligands on the target cell surface and trigger NK cell activation and target cell lysis. However Inhibitory receptors recognize MHC class I molecules (HLA) and inhibit killing by NK cells by overruling the actions of the activating receptors. This inhibitory signal is lost when the target cells do not express MHC class I and perhaps also in cells infected with virus, which might inhibit MHC class I exprssion or alter its conformation. The mechanism of NK cell killing is the same as that used by the cytotoxic T cells generated in an adaptive immune response; cytotoxic granules are released onto the surface of the bound target cell, and the effector proteins they contain penetrate the cell membrane and induce programmed cell death.

Interactions and regulation (reference wiring, genes placed by orthology)
- The complex of KLRD1 + 101100397 [KLRC1] group (101100397 [KLRC1], 101100648 [KLRC1], 101100897 [KLRC1], 111561475 [KLRC1], 123386529 [KLRC1], 123386856 [KLRC1]) activates PTPN6 and PTPN11/101082222 [PTPN11].
- PTPN11/101082222 [PTPN11] inhibits VAV2/VAV3/VAV1, LCP2 and LAT/LAT2 by dephosphorylation.
- LCP2 activates GRB2.
- GRB2 activates SOS2/SOS1.
- SOS2/SOS1 activates HRAS/KRAS/NRAS.
- HRAS/KRAS/NRAS activates BRAF/RAF1/ARAF.
- BRAF/RAF1/ARAF activates MAP2K1/MAP2K2 by phosphorylation.
- MAP2K1/MAP2K2 activates MAPK1/MAPK3 by phosphorylation.
- MAPK1/MAPK3 acts indirectly on TNF, CSF2 and IFNG.
- IFNG activates IFNGR1/IFNGR2 and IFNAR1 group (IFNAR1, IFNAR2, IFNGR1, IFNGR2).
- IFNGR1/IFNGR2 acts indirectly on FAS.
- IFNAR1 group acts indirectly on TNFSF10.
- TNFSF10 activates 105261012 [TNFRSF10A_B].
- VAV2/VAV3/VAV1 activates RAC1/RAC2/RAC3.
- RAC1/RAC2/RAC3 activates PAK1.
- PAK1 activates MAP2K1/MAP2K2 by phosphorylation.
- LAT/LAT2 activates GRB2.
- PTPN6 inhibits VAV2/VAV3/VAV1, LCP2 and LAT/LAT2 by dephosphorylation.
- ICAM1/ICAM2 activates the complex of ITGAL + ITGB2.
- ICAM1/ICAM2 activates the complex of ITGB2 + ITGAL.
- The complex of ITGB2 + ITGAL activates PTK2B and VAV2/VAV3/VAV1.
- PTK2B activates RAC1/RAC2/RAC3.
- LCK activates TYROBP by phosphorylation.
- TYROBP activates ZAP70 and SYK.
- TYROBP binds KLRD1 and NCR2.
- SYK activates PIK3CB group (PIK3CB, PIK3CD, PIK3CA, PIK3R1, PIK3R3, PIK3R2) and SHC1 group (SHC1, SHC2, SHC3, SHC4).
- SYK activates LCP2, LAT/LAT2 and LAT by phosphorylation.
- SHC1 group activates GRB2.
- PIK3CB group activates RAC1/RAC2/RAC3.
- LAT activates GRB2 and PLCG1/PLCG2.
- ZAP70 activates PIK3CB group and SHC1 group.
- ZAP70 activates LCP2, LAT/LAT2 and LAT by phosphorylation.
- SH3BP2 binds VAV2/VAV3/VAV1 and PLCG1/PLCG2.
- PLCG1/PLCG2 activates VAV2/VAV3/VAV1.
- FYN activates TYROBP, FCER1G and CD247 by phosphorylation.
- CD247 activates ZAP70 and SYK.
- CD247 binds NCR1, FCGR3A and NCR3.
- FCER1G activates ZAP70 and SYK.
- FCER1G binds NCR1, FCGR3A and NCR3.
- 101082237 [RAET1] activates 101086984 [KLRK1].
- 102899212 [ULBP]/105260590 [ULBP] activates 101086984 [KLRK1].
- CD48 activates CD244.
- CD244 activates SH2D1B, SH2D1A and LAT.
- SH2D1A activates FYN.
- FYN activates CD244 by phosphorylation.
- HCST activates PLCG1/PLCG2, PIK3CB group and GRB2.
- HCST binds 101086984 [KLRK1].
- PPP3CB group (PPP3CB, PPP3CC, PPP3CA, PPP3R1, PPP3R2) activates NFATC2/NFATC1 by dephosphorylation.
- NFATC2/NFATC1 acts indirectly on TNF and CSF2.
- IFNG group (IFNG, IFNN, IFNA8, IFNA7, IFNA5, IFNB1, 101081371 [IFNA], 101088440 [IFNA], 111557596 [IFNA]) activates IFNAR1 group.
- FASLG activates FAS.
- GZMB/101099215 [GZMB] activates CASP3 and BID.

Genes
- PRF1 (100113473): perforin-1 precursor [K07818]
- GZMB (100127106): granzyme B(G,H) [K01353; EC 3.4.21.79]
- TNFSF10 (100174789): tumor necrosis factor ligand superfamily member 10 [K04721]
- PIK3R1 (100271864): phosphatidylinositol 3-kinase regulatory subunit alpha isoform X3 [K02649]
- BID (100502578): BH3-interacting domain death agonist [K04726]
- RAC3 (101080496): ras-related C3 botulinum toxin substrate 3 isoform X1 [K07861]
- NFATC2 (101080520): nuclear factor of activated T-cells, cytoplasmic 2 isoform X1 [K17332]
- CD247 (101080604): T-cell surface glycoprotein CD3 zeta chain isoform X1 [K06453]
- PLCG2 (101080675): 1-phosphatidylinositol 4,5-bisphosphate phosphodiesterase gamma-2 [K05859; EC 3.1.4.11]
- 101081371: interferon alpha-like [K05414]
- MAP2K1 (101081387): dual specificity mitogen-activated protein kinase kinase 1 isoform X2 [K04368; EC 2.7.12.2]
- PRKCG (101082196): protein kinase C gamma type [K19663; EC 2.7.11.13]
- 101082222: tyrosine-protein phosphatase non-receptor type 11 [K07293; EC 3.1.3.48]
- 101082237: retinoic acid early transcript 1 [K07987]
- TYROBP (101082964): TYRO protein tyrosine kinase-binding protein isoform X1 [K07992]
- SHC2 (101083489): SHC-transforming protein 2 isoform X1 [K17447]
- SH2D1B (101083998): SH2 domain-containing protein 1B [K07989]
- PTPN11 (101085500): tyrosine-protein phosphatase non-receptor type 11 isoform X1 [K07293; EC 3.1.3.48]
- FYN (101085720): tyrosine-protein kinase Fyn isoform X1 [K05703; EC 2.7.10.2]
- ITGAL (101085940): integrin alpha-L isoform X1 [K05718]
- VAV2 (101086264): guanine nucleotide exchange factor VAV2 isoform X1 [K05730]
- PRKCA (101086433): protein kinase C alpha type isoform X1 [K02677; EC 2.7.11.13]
- KLRD1 (101086731): natural killer cells antigen CD94 isoform X1 [K06516]
- IFNGR1 (101086811): interferon gamma receptor 1 [K05132]
- PPP3CB (101086926): serine/threonine-protein phosphatase 2B catalytic subunit beta isoform isoform X1 [K04348; EC 3.1.3.16]
- 101086984: NKG2-D type II integral membrane protein isoform X1 [K06728]
- SYK (101087013): tyrosine-protein kinase SYK isoform X3 [K05855; EC 2.7.10.2]
- PTPN6 (101087073): tyrosine-protein phosphatase non-receptor type 6 isoform X2 [K05697; EC 3.1.3.48]
- PAK1 (101087171): serine/threonine-protein kinase PAK 1 [K04409; EC 2.7.11.1]
- ITGB2 (101087258): integrin beta-2 [K06464]
- VAV3 (101087417): guanine nucleotide exchange factor VAV3 [K05730]
- MAPK1 (101087614): mitogen-activated protein kinase 1 [K04371; EC 2.7.11.24]
- MAPK3 (101087958): mitogen-activated protein kinase 3 [K04371; EC 2.7.11.24]
- 101088440: interferon alpha-2-like [K05414]
- SOS2 (101088847): LOW QUALITY PROTEIN: son of sevenless homolog 2 [K03099]
- PRKCB (101088970): protein kinase C beta type isoform X3 [K19662; EC 2.7.11.13]
- CD244 (101089073): natural killer cell receptor 2B4 isoform X1 [K06582]
- FCER1G (101089236): high affinity immunoglobulin epsilon receptor subunit gamma [K07983]
- ICAM1 (101089421): intercellular adhesion molecule 1 isoform X1 [K06490]
- CD48 (101089831): CD48 antigen isoform X2 [K06479]
- ARAF (101089839): serine/threonine-protein kinase A-Raf [K08845; EC 2.7.11.1]
- IFNAR2 (101090285): interferon alpha/beta receptor 2 [K05131]
- PPP3R1 (101090344): calcineurin subunit B type 1 isoform X2 [K06268]
- NCR2 (101090864): natural cytotoxicity triggering receptor 2 [K06742]
- PTK2B (101091691): protein-tyrosine kinase 2-beta isoform X2 [K05871; EC 2.7.10.2]
- PIK3CB (101091892): LOW QUALITY PROTEIN: phosphatidylinositol 4,5-bisphosphate 3-kinase catalytic subunit beta isoform [K00922; EC 2.7.1.153]
- IFNGR2 (101092286): interferon gamma receptor 2 isoform X1 [K05133]
- BRAF (101092346): serine/threonine-protein kinase B-raf isoform X4 [K04365; EC 2.7.11.1]
- IFNAR1 (101092535): interferon alpha/beta receptor 1 [K05130]
- SHC1 (101092911): LOW QUALITY PROTEIN: SHC-transforming protein 1 [K06279]
- PLCG1 (101092925): 1-phosphatidylinositol 4,5-bisphosphate phosphodiesterase gamma-1 isoform X1 [K01116; EC 3.1.4.11]
- PPP3CC (101093097): serine/threonine-protein phosphatase 2B catalytic subunit gamma isoform isoform X2 [K04348; EC 3.1.3.16]
- PIK3R3 (101093286): phosphatidylinositol 3-kinase regulatory subunit gamma isoform X1 [K02649]
- LAT (101093319): linker for activation of T-cells family member 1 isoform X1 [K07362]
- PIK3R2 (101093586): phosphatidylinositol 3-kinase regulatory subunit beta [K02649]
- CSF2 (101094153): granulocyte-macrophage colony-stimulating factor precursor [K05427]
- PIK3CD (101094274): phosphatidylinositol 4,5-bisphosphate 3-kinase catalytic subunit delta isoform isoform X1 [K00922; EC 2.7.1.153]
- NCR1 (101094307): LOW QUALITY PROTEIN: natural cytotoxicity triggering receptor 1 [K06741]
- SH2D1A (101095723): SH2 domain-containing protein 1A [K07990]
- SHC3 (101095865): SHC-transforming protein 3 [K17448]
- RAF1 (101096047): RAF proto-oncogene serine/threonine-protein kinase isoform X2 [K04366; EC 2.7.11.1]
- RAC2 (101096744): ras-related C3 botulinum toxin substrate 2 isoform X1 [K07860]
- LCP2 (101096877): lymphocyte cytosolic protein 2 isoform X1 [K07361]
- ZAP70 (101097059): tyrosine-protein kinase ZAP-70 isoform X2 [K07360; EC 2.7.10.2]
- PPP3CA (101097144): serine/threonine-protein phosphatase 2B catalytic subunit alpha isoform isoform X1 [K04348; EC 3.1.3.16]
- VAV1 (101097212): proto-oncogene vav isoform X3 [K05730]
- SH3BP2 (101097239): SH3 domain-binding protein 2 isoform X2 [K07984]
- HCST (101097286): hematopoietic cell signal transducer isoform X1 [K07988]
- PIK3CA (101097413): phosphatidylinositol 4,5-bisphosphate 3-kinase catalytic subunit alpha isoform [K00922; EC 2.7.1.153]
- PPP3R2 (101097765): calcineurin subunit B type 2 [K06268]
- LAT2 (101098351): linker for activation of T-cells family member 2 isoform X2 [K26356]
- LCK (101098805): tyrosine-protein kinase Lck isoform X2 [K05856; EC 2.7.10.2]
- SOS1 (101098862): son of sevenless homolog 1 isoform X1 [K03099]
- ICAM2 (101098907): intercellular adhesion molecule 2 [K06523]
- SHC4 (101099050): SHC-transforming protein 4 [K17449]
- 101099215: granzyme B-like [K01353; EC 3.4.21.79]
- GRB2 (101099916): growth factor receptor-bound protein 2 isoform X1 [K04364]
- NCR3 (101100052): natural cytotoxicity triggering receptor 3 isoform X1 [K06743]
- MAP2K2 (101100281): dual specificity mitogen-activated protein kinase kinase 2 isoform X1 [K04369; EC 2.7.12.2]
- 101100397: NKG2-A\/NKG2-B type II integral membrane protein-like [K06541]
- 101100648: NKG2-A\/NKG2-B type II integral membrane protein-like isoform X1 [K06541]
- 101100897: NKG2-F type II integral membrane protein-like isoform X1 [K06541]
- NFATC1 (101101259): nuclear factor of activated T-cells, cytoplasmic 1 isoform X3 [K04446]
- RAC1 (101101277): ras-related C3 botulinum toxin substrate 1 isoform X1 [K04392]
- 102899212: UL16 binding protein [K07986]
- 105260590: UL16 binding protein [K07986]
- 105261012: tumor necrosis factor receptor superfamily member 1A-like isoform X2 [K04722]
- 111557596: interferon alpha-like [K05414]
- 111561475: NKG2-A\/NKG2-B type II integral membrane protein-like isoform X1 [K06541]
- IFNN (123381775): interferon alpha [K05414]
- 123386529: NKG2-A\/NKG2-B type II integral membrane protein-like isoform X1 [K06541]
- 123386856: NKG2-A\/NKG2-B type II integral membrane protein-like [K06541]
- IFNA8 (493648): interferon alpha-8 precursor [K05414]
- IFNA7 (493653): interferon alpha precursor [K05414]
- FCGR3A (493677): low affinity immunoglobulin gamma Fc region receptor III-A precursor [K06463]
- TNF (493755): tumor necrosis factor precursor [K03156]
- IFNA5 (493840): LOW QUALITY PROTEIN: interferon alpha-5 [K05414]
- IFNB1 (493849): interferon beta precursor [K05415]
- FAS (493881): tumor necrosis factor receptor superfamily member 6 precursor [K04390]
- CASP3 (493932): caspase-3 [K02187; EC 3.4.22.56]
- FASLG (493945): tumor necrosis factor ligand superfamily member 6 [K04389]
- IFNG (493965): interferon gamma precursor [K04687]
- HRAS (751103): GTPase HRas isoform X1 [K02833]
- KRAS (751104): GTPase KRas [K07827]
- NRAS (751105): GTPase NRas [K07828]

Compounds on the reference map, across all species
Calcium cation; Diacylglycerol; D-myo-Inositol 1,4,5-trisphosphate; Phosphatidylinositol-3,4,5-trisphosphate

Related pathways
- MAPK signaling pathway; Calcium signaling pathway; Cytokine-cytokine receptor interaction; Apoptosis; JAK-STAT signaling pathway

References
- Chiesa S et al. Coordination of activating and inhibitory signals in natural killer cells. Mol Immunol 42:477-84 (2005) doi:10.1016/j.molimm.2004.07.030
- Maghazachi AA. Insights into seven and single transmembrane-spanning domain receptors and their signaling pathways in human natural killer cells. Pharmacol Rev 57:339-57 (2005) doi:10.1124/pr.57.3.5
- Vivier E et al. Natural killer cell signaling pathways. Science 306:1517-9 (2004) doi:10.1126/science.1103478
- Colucci F et al. Natural killer cell activation in mice and men: different triggers for similar weapons? Nat Immunol 3:807-13 (2002) doi:10.1038/ni0902-807
- Perussia B. Signaling for cytotoxicity. Nat Immunol 1:372-4 (2000) doi:10.1038/80808
- Smyth MJ et al. Activation of NK cell cytotoxicity. Mol Immunol 42:501-10 (2005) doi:10.1016/j.molimm.2004.07.034
- Djeu JY et al. A view to a kill: signals triggering cytotoxicity. Clin Cancer Res 8:636-40 (2002)
- Smyth MJ et al. Nature's TRAIL--on a path to cancer immunotherapy. Immunity 18:1-6 (2003) doi:10.1016/S1074-7613(02)00502-2
- Colonna M. Fine-tuning NK cell responses: it's a family affair. Nat Immunol 6:961-2 (2005) doi:10.1038/ni1005-961
- Bonnema JD and Leibson PJ. Signal transduction during NK cell activation. Chem Immunol 64:28-43 (1996) PMID:8942070
- Tassi I et al. Phospholipase C-gamma 2 is a critical signaling mediator for murine NK cell activating receptors. J Immunol 175:749-54 (2005) doi:10.4049/jimmunol.175.2.749
- Rao A et al. Transcription factors of the NFAT family: regulation and function. Annu Rev Immunol 15:707-47 (1997) PMID:9143705
- Wu J and Lanier LL. Natural killer cells and cancer. Adv Cancer Res 90:127-56 (2003) doi:10.1016/S0065-230X(03)90004-2
- Cerwenka A and Lanier LL. Natural killer cells, viruses and cancer. Nat Rev Immunol 1:41-9 (2001) doi:10.1038/35095564
- Blott EJ and Griffiths GM. Secretory lysosomes. Nat Rev Mol Cell Biol 3:122-31 (2002) doi:10.1038/nrm732
- Lieberman J. The ABCs of granule-mediated cytotoxicity: new weapons in the arsenal. Nat Rev Immunol 3:361-70 (2003) doi:10.1038/nri1083
- Lord SJ et al. Granzyme B: a natural born killer. Immunol Rev 193:31-8 (2003) doi:10.1034/j.1600-065X.2003.00044.x
- Liu D et al. Rapid biogenesis and sensitization of secretory lysosomes in NK cells mediated by target-cell recognition. Proc Natl Acad Sci U S A 102:123-7 (2005) doi:10.1073/pnas.0405737102
- Trotta R et al. Dependence of both spontaneous and antibody-dependent, granule exocytosis-mediated NK cell cytotoxicity on extracellular signal-regulated kinases. J Immunol 161:6648-56 (1998) PMID:9862693
- Jevremovic D et al. Regulation of NK cell-mediated cytotoxicity by the adaptor protein 3BP2. J Immunol 166:7219-28 (2001) doi:10.4049/jimmunol.166.12.7219
